C5-Branched dibasic acid metabolism - Bifidobacterium aquikefiricola
KEGG pathway baqk00660
Organism: Bifidobacterium aquikefiricola (Prokaryotes > Bacteria > Actinomycetota > Bifidobacterium)
The steps and any description are KEGG's general ones. This genome's genes are matched to them by orthology.
Only part of this genome's gene assignments is listed here.
Class: Metabolism > Carbohydrate metabolism

Reactions
- (R)-2-Methylmalate <=> 2-Methylmaleate. (R)-2-Methylmalate <=> 2-Methylmaleate + H2O (R03896, EC 4.2.1.35). Catalysed by 3-isopropylmalate/(R)-2-methylmalate dehydratase large subunit: leuC (QN215_08740); 3-isopropylmalate/(R)-2-methylmalate dehydratase small subunit: leuD (QN215_08735).
- 2-Methylmaleate <=> D-erythro-3-Methylmalate. 2-Methylmaleate + H2O <=> D-erythro-3-Methylmalate (R03898, EC 4.2.1.35). Catalysed by 3-isopropylmalate/(R)-2-methylmalate dehydratase large subunit: leuC; 3-isopropylmalate/(R)-2-methylmalate dehydratase small subunit: leuD.
- Pyruvate => (S)-2-Acetolactate. (S)-2-Acetolactate + CO2 <=> 2 Pyruvate (R00226, EC 2.2.1.6). Catalysed by acetolactate synthase I/III small subunit: ilvN (QN215_02390).
- Itaconate <=> Itaconyl-CoA. ATP + Itaconate + CoA <=> ADP + Orthophosphate + Itaconyl-CoA (R02404, EC 6.2.1.5). Catalysed by succinyl-CoA synthetase alpha subunit: sucD (QN215_04535); succinyl-CoA synthetase beta subunit: sucC (QN215_04530).
